Peptidoglycan recycling in Fulvimarina pelagi HTCC2506

Class: Cell wall biogenesis. Proteins placed by automatic annotation (unreviewed entries).

Member: anhydro-N-acetylmuramic acid kinase (EC 2.7.1.170). Genes: anmK (FP2506_06961, Q0G704)
  1,6-anhydro-N-acetyl-beta-muramate + ATP + H2O = N-acetyl-D-muramate 6-phosphate + ADP + H(+) [RHEA:24952]
